Protein biosynthesis > ribosome biogenesis > rRNA biosynthesis > ITS2 rRNA removal > rRNA processing factor (APUM24)
Chlamydomonas reinhardtii, MapMan bin assignment (PLAZA 5.0)

Identifier: 17.1.1.9.3
Parent bin: Protein biosynthesis > ribosome biogenesis > rRNA biosynthesis > ITS2 rRNA removal

Genes assigned to this bin (1):
- CHLRE_12g528950v5 (uncharacterized protein)
